Organism: Dioscorea dumetorum
Source: MapMan bin assignment (PLAZA 5.0)

Genes assigned to this bin (4):
DDU024G0002, DDU015G0003, DDU256G0407, DDU506G0293

MapMan bin: Protein modification > glycosylation > O-linked glycosylation > hydroxyproline O-linked glycosylation > hydroxyproline-O-arabinosyltransferase (HPAT)
Identifier: 18.1.2.1.1
Parent bin: Protein modification > glycosylation > O-linked glycosylation > hydroxyproline O-linked glycosylation
